Organism: Eucalyptus grandis
Source: MapMan bin assignment (PLAZA 5.0)

Genes assigned to this bin (2):
- LOC104425805 (nuclear poly(A) polymerase 1)
- LOC104423071 (nuclear poly(A) polymerase 4)

MapMan bin: RNA processing > RNA 3'-end processing > mRNA polyadenylation > poly(A) RNA polymerase activity > poly(A) RNA polymerase
Identifier: 16.3.1.1.1
Parent bin: RNA processing > RNA 3'-end processing > mRNA polyadenylation > poly(A) RNA polymerase activity
